Organism: Jhaorihella thermophila. Proteins placed by automatic annotation (unreviewed entries).

Sub-pathway: phosphatidylethanolamine from CDP-diacylglycerol
Step 2 of 2: phosphatidylserine decarboxylase (EC 4.1.1.65). Genes: psd (SAMN05421751_107171, A0A1H5W8Z7)
  a 1,2-diacyl-sn-glycero-3-phospho-L-serine + H(+) = a 1,2-diacyl-sn-glycero-3-phosphoethanolamine + CO2 [RHEA:20828]

Pathway: phosphatidylethanolamine biosynthesis (phospholipid metabolism) in Jhaorihella thermophila.
